Organism: Prasinoderma coloniale
Source: MapMan bin assignment (PLAZA 5.0)

Scaffold component GANP/SAC3 (3):
PRCOL_00005549, PRCOL_00002713, PRCOL_00005565

Component PCID2/Thp1 (1):
PRCOL_00001383

Centrin component (1):
PRCOL_00002935

Component DSS1/Sem1 (1):
PRCOL_00000142

MapMan bin: RNA processing > messenger ribonucleoparticle (mRNP) export > TREX-2 mRNP trafficking complex
Identifier: 16.10.2
Parent bin: RNA processing > messenger ribonucleoparticle (mRNP) export
Child terms with annotated genes: RNA processing > messenger ribonucleoparticle (mRNP) export > TREX-2 mRNP trafficking complex > scaffold component GANP/SAC3 (3); RNA processing > messenger ribonucleoparticle (mRNP) export > TREX-2 mRNP trafficking complex > component PCID2/Thp1 (1); RNA processing > messenger ribonucleoparticle (mRNP) export > TREX-2 mRNP trafficking complex > centrin component CEN1/2 (1); RNA processing > messenger ribonucleoparticle (mRNP) export > TREX-2 mRNP trafficking complex > component DSS1/Sem1 (1)
